A KEGG organism pathway
Organism: Papio anubis (olive baboon) (Eukaryotes > Animals > Mammals > Primates)
The steps and any description are KEGG's general ones. This genome's genes are matched to them by orthology.

[Interactions and regulation (reference wiring, genes placed by orthology)]
  TLR2 activates MYD88.
  MYD88 activates IRAK4/IRAK1.
  IRAK4/IRAK1 activates TAB1/TAB2.
  NFKB1/RELA dissociates from NFKBIB/NFKBIA/NFKBIE.
  NFKB1/RELA induces expression of IL6.
  EIF2AK2 activates FADD.
  FADD activates CASP8.
  CASP8 activates CASP3 and BID.
  BID activates BAK1.
  BAK1 indirectly activates 100997503 [CYC] group (100997503 [CYC], 100997529 [CYC], 101008579 [CYC], 101014039 [CYC], 101014473 [CYC], 101019410 [CYC], 101020480 [CYC], 101021327 [CYC], 101021349 [CYC], 101025906 [CYC], 103878393 [CYC], 108582823 [CYC]).
  100997503 [CYC] group activates APAF1.
  APAF1 activates CASP9.
  CASP9 activates CASP3.
  RIGI activates MAVS.
  MAVS activates the complex of TRAF6 + MAP3K7 + TAB1/TAB2 and TRAF3.
  The complex of TRAF6 + MAP3K7 + TAB1/TAB2 activates CHUK/IKBKB by phosphorylation.
  CHUK/IKBKB phosphorylates NFKBIB/NFKBIA/NFKBIE.
  TRAF3 activates the complex of TBK1 + IKBKE.
  The complex of TBK1 + IKBKE activates IRF7 and IRF3 by phosphorylation.
  IRF3 induces expression of 101016516 [IFNA] group (101016516 [IFNA], 101017918 [IFNA], 101018287 [IFNA], 101018652 [IFNA], 101019008 [IFNA], 101019380 [IFNA], 101021706 [IFNA], 101023118 [IFNA], 101023828 [IFNA], 116270026 [IFNA]) and IFNB1.
  IRF7 induces expression of 101016516 [IFNA] group and IFNB1.
  IFNB1 group (IFNB1, 101016516 [IFNA], 101017918 [IFNA], 101018287 [IFNA], 101018652 [IFNA], 101019008 [IFNA], 101019380 [IFNA], 101021706 [IFNA], 101023118 [IFNA], 101023828 [IFNA], 116270026 [IFNA]) activates IFNAR1/IFNAR2.
  IFNAR1/IFNAR2 activates JAK1 and TYK2.
  JAK1 activates the complex of STAT1 + STAT2 + IRF9.
  The complex of STAT1 + STAT2 + IRF9 induces expression of EIF2AK2, OAS1/OAS2/OAS3, IRF7, CXCL10 and ISG15.
  TYK2 activates the complex of STAT1 + STAT2 + IRF9.
  The complex of TAP1/101015095 [ABCB3] + TAPBP binds the complex of PDIA3 + CALR.
  The complex of PDIA3 + CALR binds PACA-F group (PACA-F, 100997583 [MHC1], 101002482 [MHC1], 101003522 [MHC1], 101006198 [MHC1], 101007932 [MHC1], 101009503 [MHC1], 101012738 [MHC1], 101015220 [MHC1], 101019755 [MHC1], 101020363 [MHC1], 101021052 [MHC1], 101021633 [MHC1], 101021987 [MHC1], 101022333 [MHC1], 101024059 [MHC1], 101025045 [MHC1], 101026217 [MHC1], 116268677 [MHC1], 116272574 [MHC1], 116272784 [MHC1], 116272937 [MHC1], 116273056 [MHC1], 116273133 [MHC1], 116273134 [MHC1]).
  PACA-F group binds B2M.
  The complex of SIN3A + SAP30/SAP30L + CIRSR + NCOR2 + HDAC1/HDAC2 inhibits RBPJ/RBPJL.
  RBPJ/RBPJL induces expression of CR2, HES1, FCER2, RUNX3 and MYC.
  USP7 activates TP53.
  TP53 induces expression of CDKN1A, GADD45G/GADD45B/GADD45A, BAK1, DDB2 and POLK.
  TRAF3/TRAF5 indirectly activates PIK3CD group (PIK3CD, PIK3CA, PIK3CB, PIK3R1, PIK3R3, PIK3R2) and MAP3K14.
  MAP3K14 activates CHUK by phosphorylation.
  CHUK activates RELB/NFKB2 by phosphorylation.
  RELB/NFKB2 induces expression of FCER2, ENTPD8/ENTPD1/ENTPD3, CD40, CD44, ITGAL, CD58, ICAM1, VIM, TNFAIP3 and BCL2.
  PIK3CD group activates Phosphatidylinositol-3,4,5-trisphosphate.
  Phosphatidylinositol-3,4,5-trisphosphate activates AKT2/AKT3/AKT1.
  NFKB1/RELA induces expression of FCER2, ENTPD8/ENTPD1/ENTPD3, CD40, CD44, ITGAL, CD58, ICAM1, VIM, TNFAIP3 and BCL2.
  MDM2 inhibits TP53 by ubiquitination.
  TRADD indirectly activates MAP3K14.
  TRADD activates the complex of TRAF6 + TAB1/TAB2 + MAP3K7 and the complex of TRAF2 + RIPK1.
  The complex of TRAF2 + RIPK1 activates MAP2K3/MAP2K6.
  MAP2K3/MAP2K6 activates MAPK12 group (MAPK12, MAPK11, MAPK14, MAPK13) by phosphorylation.
  MAPK12 group activates JUN by phosphorylation.
  JUN induces expression of FCER2, ENTPD8/ENTPD1/ENTPD3, CD40, CD44, ITGAL, CD58, ICAM1, VIM, TNFAIP3 and BCL2.
  MAP3K7 activates CHUK/IKBKB and MAP2K4/MAP2K7 by phosphorylation.
  MAP2K4/MAP2K7 activates MAPK10/MAPK8/MAPK9 by phosphorylation.
  MAPK10/MAPK8/MAPK9 activates JUN by phosphorylation.
  101016432 [NEDD4]/116272920 [NEDD4] inhibits LYN and SYK by ubiquitination.
  SYK activates PIK3CD group.
  PIK3CD group activates RAC1.
  LYN activates PIK3CD group.
  JAK3 activates the complex of STAT1 + STAT3.
  SKP2 inhibits CDKN1B by ubiquitination.
  CDKN1B inhibits the complex of CDK4/CDK6 + CCND1/CCND2/CCND3 and the complex of CDK2 + CCNA2 group (CCNA2, CCNA1, CCNE1, CCNE2).
  The complex of CDK2 + CCNA2 group phosphorylates RB1.
  RB1 dissociates from E2F1/E2F2/E2F3.
  The complex of CDK4/CDK6 + CCND1/CCND2/CCND3 phosphorylates RB1.
  CDKN1A inhibits the complex of CDK4/CDK6 + CCND1/CCND2/CCND3 and the complex of CDK2 + CCNA2 group.
  SKP2 activates RB1 by ubiquitination.
  101004461 [IGH] activates LYN and SYK.
  SYK activates the complex of BTK + BLNK.
  SYK indirectly activates SYK.
  The complex of BTK + BLNK activates PLCG2.
  PLCG2 activates D-myo-Inositol 1,4,5-trisphosphate.
  LYN activates the complex of BTK + BLNK.
  LYN indirectly activates LYN.

[Genes]
  PIK3CD (101002278): LOW QUALITY PROTEIN: phosphatidylinositol 4,5-bisphosphate 3-kinase catalytic subunit delta isoform [K00922; EC 2.7.1.153]
  PIK3CA (101004976): phosphatidylinositol 4,5-bisphosphate 3-kinase catalytic subunit alpha isoform isoform X1 [K00922; EC 2.7.1.153]
  PIK3CB (101008699): phosphatidylinositol 4,5-bisphosphate 3-kinase catalytic subunit beta isoform isoform X1 [K00922; EC 2.7.1.153]
  ENTPD8 (100998575): ectonucleoside triphosphate diphosphohydrolase 8 [K01510; EC 3.6.1.5]
  ENTPD1 (101002734): ectonucleoside triphosphate diphosphohydrolase 1 isoform X1 [K01510; EC 3.6.1.5]
  ENTPD3 (101020862): ectonucleoside triphosphate diphosphohydrolase 3 isoform X1 [K01510; EC 3.6.1.5]
  APAF1 (101023208): apoptotic protease-activating factor 1 isoform X1 [K02084]
  CDK4 (101011004): cyclin-dependent kinase 4 [K02089; EC 2.7.11.22]
  CDK6 (101013902): cyclin-dependent kinase 6 isoform X1 [K02091; EC 2.7.11.22]
  BCL2 (101026183): apoptosis regulator Bcl-2 isoform X3 [K02161]
  CASP3 (101023728): caspase-3 isoform X2 [K02187; EC 3.4.22.56]
  CDK2 (101025892): cyclin-dependent kinase 2 isoform X2 [K02206; EC 2.7.11.22]
  FADD (101017433): FAS-associated death domain protein [K02373]
  NFKB1 (101026781): nuclear factor NF-kappa-B p105 subunit isoform X6 [K02580]
  NFKBIB (100998839): NF-kappa-B inhibitor beta isoform X2 [K02581]
  PIK3R1 (100510873): phosphatidylinositol 3-kinase regulatory subunit alpha isoform X4 [K02649]
  PIK3R3 (101002971): phosphatidylinositol 3-kinase regulatory subunit gamma isoform X1 [K02649]
  PIK3R2 (101009981): phosphatidylinositol 3-kinase regulatory subunit beta [K02649]
  RIPK1 (101011511): receptor-interacting serine/threonine-protein kinase 1 isoform X2 [K02861; EC 2.7.11.1]
  PSMD2 (101005799): 26S proteasome non-ATPase regulatory subunit 2 [K03028]
  PSMD4 (100137416): 26S proteasome non-ATPase regulatory subunit 4 [K03029]
  PSMD14 (101021787): 26S proteasome non-ATPase regulatory subunit 14 isoform X1 [K03030]
  PSMD8 (101022085): 26S proteasome non-ATPase regulatory subunit 8 [K03031]
  PSMD1 (101016848): 26S proteasome non-ATPase regulatory subunit 1 [K03032]
  PSMD3 (101013675): 26S proteasome non-ATPase regulatory subunit 3 [K03033]
  PSMD12 (101018302): 26S proteasome non-ATPase regulatory subunit 12 isoform X1 [K03035]
  PSMD11 (101002325): 26S proteasome non-ATPase regulatory subunit 11 [K03036]
  PSMD6 (100997045): 26S proteasome non-ATPase regulatory subunit 6 isoform X1 [K03037]
  PSMD7 (101014998): 26S proteasome non-ATPase regulatory subunit 7 isoform X3 [K03038]
  PSMD13 (101026980): 26S proteasome non-ATPase regulatory subunit 13 isoform X1 [K03039]
  PSMC2 (101005223): 26S proteasome regulatory subunit 7 [K03061]
  PSMC1 (101006552): 26S proteasome regulatory subunit 4 isoform X1 [K03062]
  PSMC4 (101016782): 26S proteasome regulatory subunit 6B [K03063]
  100998789: 26S proteasome regulatory subunit 10B [K03064]
  PSMC6 (101018096): 26S proteasome regulatory subunit 10B isoform X1 [K03064]
  PSMC3 (101022271): 26S proteasome regulatory subunit 6A isoform X2 [K03065]
  PSMC5 (101002087): 26S proteasome regulatory subunit 8 isoform X1 [K03066]
  CD40 (101002143): tumor necrosis factor receptor superfamily member 5 precursor [K03160]
  TRADD (101006641): tumor necrosis factor receptor type 1-associated DEATH domain protein isoform X2 [K03171]
  TRAF2 (101017914): LOW QUALITY PROTEIN: TNF receptor-associated factor 2 [K03173; EC 2.3.2.27]
  TRAF3 (101015482): TNF receptor-associated factor 3 isoform X1 [K03174]
  TRAF6 (101002649): TNF receptor-associated factor 6 [K03175; EC 2.3.2.27]
  POLK (101006298): DNA polymerase kappa isoform X1 [K03511; EC 2.7.7.7]
  SKP2 (101000264): S-phase kinase-associated protein 2 isoform X1 [K03875]
  CR2 (103878155): complement receptor type 2 isoform X1 [K04012]
  MYC (101000645): myc proto-oncogene protein [K04377]
  RAC1 (101003935): ras-related C3 botulinum toxin substrate 1 isoform X1 [K04392]
  CASP8 (101009470): caspase-8 isoform X1 [K04398; EC 3.4.22.61]
  CASP9 (101009907): caspase-9 isoform X1 [K04399; EC 3.4.22.62]
  GADD45G (100997308): growth arrest and DNA damage-inducible protein GADD45 gamma [K04402]
  GADD45B (101012106): growth arrest and DNA damage-inducible protein GADD45 beta isoform X2 [K04402]
  GADD45A (101014806): growth arrest and DNA damage-inducible protein GADD45 alpha [K04402]
  TAB1 (101011339): TGF-beta-activated kinase 1 and MAP3K7-binding protein 1 isoform X1 [K04403]
  TAB2 (100997900): TGF-beta-activated kinase 1 and MAP3K7-binding protein 2 isoform X1 [K04404]
  MAP3K7 (101013055): mitogen-activated protein kinase kinase kinase 7 isoform X1 [K04427; EC 2.7.11.25]
  MAP2K4 (101015667): dual specificity mitogen-activated protein kinase kinase 4 isoform X2 [K04430; EC 2.7.12.2]
  MAP2K7 (101011807): dual specificity mitogen-activated protein kinase kinase 7 isoform X1 [K04431; EC 2.7.12.2]
  MAP2K3 (101012583): dual specificity mitogen-activated protein kinase kinase 3 isoform X2 [K04432; EC 2.7.12.2]
  MAP2K6 (101001515): dual specificity mitogen-activated protein kinase kinase 6 isoform X4 [K04433; EC 2.7.12.2]
  MAPK10 (101005010): mitogen-activated protein kinase 10 isoform X3 [K04440; EC 2.7.11.24]
  MAPK8 (101019884): mitogen-activated protein kinase 8 isoform X1 [K04440; EC 2.7.11.24]
  MAPK9 (101022320): mitogen-activated protein kinase 9 isoform X1 [K04440; EC 2.7.11.24]
  MAPK12 (101001103): mitogen-activated protein kinase 12 isoform X2 [K04441; EC 2.7.11.24]
  MAPK11 (101002393): mitogen-activated protein kinase 11 [K04441; EC 2.7.11.24]
  MAPK14 (101024189): mitogen-activated protein kinase 14 isoform X1 [K04441; EC 2.7.11.24]
  MAPK13 (101024771): mitogen-activated protein kinase 13 [K04441; EC 2.7.11.24]
  JUN (101010894): transcription factor AP-1 [K04448]
  TP53 (101006608): cellular tumor antigen p53 [K04451]
  AKT2 (100381179): RAC-beta serine/threonine-protein kinase [K04456; EC 2.7.11.1]
  AKT3 (100997634): RAC-gamma serine/threonine-protein kinase isoform X1 [K04456; EC 2.7.11.1]
  AKT1 (101000402): RAC-alpha serine/threonine-protein kinase isoform X1 [K04456; EC 2.7.11.1]
  MAP3K14 (101024657): mitogen-activated protein kinase kinase kinase 14 [K04466; EC 2.7.11.25]
  CHUK (100998877): inhibitor of nuclear factor kappa-B kinase subunit alpha isoform X1 [K04467; EC 2.7.11.10]
  NFKB2 (101020366): nuclear factor NF-kappa-B p100 subunit isoform X4 [K04469]
  CCND1 (101019923): G1/S-specific cyclin-D1 [K04503]
  STAT3 (100998929): signal transducer and activator of transcription 3 isoform X9 [K04692]
  IRF9 (101020807): interferon regulatory factor 9 isoform X1 [K04693]
  BID (101008656): BH3-interacting domain death agonist isoform X1 [K04726]
  MYD88 (101005327): myeloid differentiation primary response protein MyD88 isoform X1 [K04729]
  IRAK1 (101018336): interleukin-1 receptor-associated kinase 1 [K04730; EC 2.7.11.1]
  IRAK4 (101007351): interleukin-1 receptor-associated kinase 4 isoform X1 [K04733; EC 2.7.11.1]
  NFKBIA (101023751): NF-kappa-B inhibitor alpha [K04734]
  RELA (101017078): transcription factor p65 isoform X1 [K04735]
  IFNAR1 (100137245): interferon alpha/beta receptor 1 [K05130]
  IFNAR2 (100137545): interferon alpha/beta receptor 2 precursor [K05131]
  IL6 (100381195): interleukin-6 precursor [K05405]
  TBK1 (100999858): serine/threonine-protein kinase TBK1 [K05410; EC 2.7.11.10]
  IRF3 (101013579): interferon regulatory factor 3 isoform X1 [K05411]
  101016516: interferon alpha [K05414]
  101017918: interferon alpha [K05414]
  101018287: interferon alpha [K05414]
  101018652: interferon alpha [K05414]
  101019008: interferon alpha [K05414]
  101019380: interferon alpha [K05414]
  101021706: interferon alpha [K05414]
  101023118: interferon alpha [K05414]
  101023828: interferon alpha [K05414]
  116270026: interferon alpha [K05414]
  IFNB1 (101024523): interferon beta [K05415]
  TAP1 (101014735): antigen peptide transporter 1 isoform X1 [K05653; EC 7.4.2.14]
  101015095: antigen peptide transporter 2 [K05654; EC 7.4.2.14]
  ITGAL (101022225): integrin alpha-L isoform X1 [K05718]
  LYN (101025874): tyrosine-protein kinase Lyn isoform X2 [K05854; EC 2.7.10.2]
  SYK (101024880): tyrosine-protein kinase SYK isoform X6 [K05855; EC 2.7.10.2]
  PLCG2 (101004091): 1-phosphatidylinositol 4,5-bisphosphate phosphodiesterase gamma-2 isoform X1 [K05859; EC 3.1.4.11]
  NFKBIE (101001861): NF-kappa-B inhibitor epsilon [K05872]
  RBPJ (101015927): recombining binding protein suppressor of hairless isoform X4 [K06053]
  RBPJL (101025059): recombining binding protein suppressor of hairless-like protein [K06053]
  HES1 (101006374): transcription factor HES-1 [K06054]
  SNW1 (101010245): SNW domain-containing protein 1 isoform X2 [K06063]
  NCOR2 (101018377): nuclear receptor corepressor 2 isoform X9 [K06065]
  CIRSR (101004380): CBF1 interacting corepressor [K06066]
  HDAC1 (101010160): histone deacetylase 1 isoform X1 [K06067; EC 3.5.1.98]
  HDAC2 (101024777): histone deacetylase 2 isoform X1 [K06067; EC 3.5.1.98]
  CD44 (101008690): CD44 antigen [K06256]
  CD3D (101017443): T-cell surface glycoprotein CD3 delta chain isoform X2 [K06450]
  CD3E (101017085): T-cell surface glycoprotein CD3 epsilon chain [K06451]
  CD3G (101017793): T-cell surface glycoprotein CD3 gamma chain isoform X1 [K06452]
  CD247 (100126746): T-cell surface glycoprotein CD3 zeta chain precursor [K06453]
  CD19 (100998391): B-lymphocyte antigen CD19 isoform X3 [K06465]
  FCER2 (101020908): low affinity immunoglobulin epsilon Fc receptor [K06468]
  ICAM1 (101021731): intercellular adhesion molecule 1 [K06490]
  CD58 (101005657): lymphocyte function-associated antigen 3 isoform X1 [K06492]
  RB1 (101017005): retinoblastoma-associated protein [K06618]
  E2F3 (101025116): transcription factor E2F3 isoform X3 [K06620]
  CDKN1B (101001461): cyclin-dependent kinase inhibitor 1B [K06624]
  CDKN1A (100999911): cyclin-dependent kinase inhibitor 1 [K06625]
  CCNE1 (101000606): G1/S-specific cyclin-E1 isoform X1 [K06626]
  CCNE2 (101025307): G1/S-specific cyclin-E2 isoform X3 [K06626]
  CCNA2 (100999197): cyclin-A2 [K06627]
  CCNA1 (101003474): cyclin-A1 isoform X1 [K06627]
  MDM2 (101016712): E3 ubiquitin-protein ligase Mdm2 isoform X1 [K06643; EC 2.3.2.27]
  ADRM1 (101024714): proteasomal ubiquitin receptor ADRM1 isoform X2 [K06691]
  PACA-F (100126713): major histocompatibility complex, class I, F precursor [K06751]
  100997583: HLA class I histocompatibility antigen, alpha chain G-like isoform X1 [K06751]
  101002482: class I histocompatibility antigen, Gogo-B*0101 alpha chain-like isoform X2 [K06751]
  101003522: HLA class I histocompatibility antigen, B-27 alpha chain-like [K06751]
  101006198: class I histocompatibility antigen, Gogo-B*0101 alpha chain [K06751]
  101007932: patr class I histocompatibility antigen, A-126 alpha chain-like precursor [K06751]
  101009503: popy class I histocompatibility antigen, alpha chain E isoform X1 [K06751]
  101012738: LOW QUALITY PROTEIN: H-2 class I histocompatibility antigen, Q9 alpha chain [K06751]
  101015220: LOW QUALITY PROTEIN: HLA class I histocompatibility antigen, A-11 alpha chain [K06751]
  101019755: LOW QUALITY PROTEIN: HLA class I histocompatibility antigen, B-38 alpha chain [K06751]
  101020363: HLA class I histocompatibility antigen, B-67 alpha chain [K06751]
  101021052: HLA class I histocompatibility antigen, B-67 alpha chain [K06751]
  101021633: HLA class I histocompatibility antigen, B-7 alpha chain-like [K06751]
  101021987: HLA class I histocompatibility antigen, B-27 alpha chain isoform X1 [K06751]
  101022333: class I histocompatibility antigen, Gogo-B*0101 alpha chain-like isoform X1 [K06751]
  101024059: LOW QUALITY PROTEIN: patr class I histocompatibility antigen, alpha chain E [K06751]
  101025045: patr class I histocompatibility antigen, A-126 alpha chain isoform X1 [K06751]
  101026217: LOW QUALITY PROTEIN: HLA class I histocompatibility antigen, B-27 alpha chain-like [K06751]
  116268677: class I histocompatibility antigen, Gogo-B*0103 alpha chain-like [K06751]
  116272574: patr class I histocompatibility antigen, A-126 alpha chain isoform X1 [K06751]
  116272784: class I histocompatibility antigen, Gogo-B*0101 alpha chain-like isoform X1 [K06751]
  116272937: HLA class I histocompatibility antigen, Cw-6 alpha chain-like isoform X1 [K06751]
  116273056: HLA class I histocompatibility antigen, Cw-8 alpha chain-like isoform X1 [K06751]
  116273133: HLA class I histocompatibility antigen, B-67 alpha chain-like [K06751]
  116273134: HLA class I histocompatibility antigen, B-7 alpha chain-like [K06751]
  101000981: HLA class II histocompatibility antigen, DP beta 1 chain-like precursor [K06752]
  101014430: HLA class II histocompatibility antigen, DRB1-15 beta chain isoform X1 [K06752]
  101016766: HLA class II histocompatibility antigen, DM beta chain isoform X1 [K06752]
  101017941: HLA class II histocompatibility antigen, DO alpha chain isoform X7 [K06752]
  101018551: HLA class II histocompatibility antigen, DP beta 1 chain [K06752]
  101018895: HLA class II histocompatibility antigen, DP alpha 1 chain precursor [K06752]
  103883612: HLA class II histocompatibility antigen, DM alpha chain isoform X2 [K06752]
  110743061: HLA class II histocompatibility antigen, DO beta chain [K06752]
  116268485: HLA class II histocompatibility antigen, DP beta 1 chain-like [K06752]
  101004461: immunoglobulin heavy chain [K06856]
  IKBKB (101016447): inhibitor of nuclear factor kappa-B kinase subunit beta isoform X5 [K07209; EC 2.7.11.10]
  IKBKE (101001355): inhibitor of nuclear factor kappa-B kinase subunit epsilon isoform X2 [K07211; EC 2.7.11.10]
  BTK (101008275): tyrosine-protein kinase BTK isoform X1 [K07370; EC 2.7.10.2]
  BLNK (101007827): B-cell linker protein isoform X1 [K07371]
  VIM (101023541): vimentin [K07606]
  B2M (100381194): beta-2-microglobulin precursor [K08055]
  PDIA3 (100137432): protein disulfide-isomerase A3 precursor [K08056; EC 5.3.4.1]
  CALR (101007652): calreticulin [K08057]
  TAPBP (101024410): TAP binding protein (tapasin) [K08058]
  100997503: cytochrome c [K08738]
  100997529: cytochrome c [K08738]
  101008579: cytochrome c [K08738]
  101014039: cytochrome c [K08738]
  101014473: cytochrome c [K08738]
  101019410: cytochrome c [K08738]
  101020480: cytochrome c [K08738]
  101021327: cytochrome c [K08738]
  101021349: cytochrome c [K08738]
  101025906: cytochrome c [K08738]
  103878393: cytochrome c [K08738]
  108582823: cytochrome c [K08738]
  RELB (101019033): transcription factor RelB isoform X1 [K09253]
  RUNX3 (100999135): runt-related transcription factor 3 [K09279]
  E2F2 (101015623): transcription factor E2F2 isoform X1 [K09389]
  IRF7 (101005316): interferon regulatory factor 7 isoform X5 [K09447]
  TRAF5 (101024624): TNF receptor-associated factor 5 isoform X4 [K09849]
  DDB2 (100998564): DNA damage-binding protein 2 isoform X1 [K10140]
  CCND2 (101004371): G1/S-specific cyclin-D2 [K10151]
  CCND3 (100137215): G1/S-specific cyclin-D3 [K10152]
  TLR2 (103884712): toll-like receptor 2 [K10159]
  101016432: E3 ubiquitin-protein ligase NEDD4 isoform X1 [K10591; EC 2.3.2.26]
  116272920: E3 ubiquitin-protein ligase NEDD4-like [K10591; EC 2.3.2.26]
  101006392: T-cell receptor beta chain V region [K10785]
  101015440: T-cell receptor beta chain V region [K10785]
  SEM1 (101027004): 26S proteasome complex subunit SEM1 [K10881]
  JAK1 (101002872): tyrosine-protein kinase JAK1 isoform X1 [K11217; EC 2.7.10.2]
  JAK3 (101014985): tyrosine-protein kinase JAK3 isoform X1 [K11218; EC 2.7.10.2]
  TYK2 (101020681): non-receptor tyrosine-protein kinase TYK2 isoform X1 [K11219; EC 2.7.10.2]
  STAT1 (101005886): signal transducer and activator of transcription 1-alpha/beta [K11220]
  STAT2 (101011342): LOW QUALITY PROTEIN: signal transducer and activator of transcription 2 [K11221]
  SIN3A (101016208): paired amphipathic helix protein Sin3a [K11644]
  USP7 (100998724): ubiquitin carboxyl-terminal hydrolase 7 isoform X1 [K11838; EC 3.4.19.12]
  TNFAIP3 (100998710): tumor necrosis factor alpha-induced protein 3 isoform X2 [K11859; EC 3.4.19.12]
  ISG15 (101022694): ubiquitin-like protein ISG15 isoform X2 [K12159]
  RIGI (100997060): probable ATP-dependent RNA helicase DDX58 isoform X2 [K12646; EC 5.6.2.6]
  MAVS (101008300): mitochondrial antiviral-signaling protein [K12648]
  CXCL10 (101009748): C-X-C motif chemokine 10 [K12671]
  BAK1 (101000115): bcl-2 homologous antagonist/killer isoform X2 [K14021]
  OAS1 (101010277): LOW QUALITY PROTEIN: 2'-5'-oligoadenylate synthase 1 [K14216; EC 2.7.7.84]
  OAS2 (101010639): 2'-5'-oligoadenylate synthase 2 [K14216; EC 2.7.7.84]
  OAS3 (101015624): 2'-5'-oligoadenylate synthase 3 [K14216; EC 2.7.7.84]
  EIF2AK2 (101011480): interferon-induced, double-stranded RNA-activated protein kinase isoform X1 [K16195; EC 2.7.11.1]
  BCL2L11 (101010652): bcl-2-like protein 11 isoform X1 [K16341]
  E2F1 (101000533): transcription factor E2F1 [K17454]
  SAP30 (100998955): histone deacetylase complex subunit SAP30 isoform X1 [K19202]
  SAP30L (101001755): histone deacetylase complex subunit SAP30L [K19202]
  TAPBPL (101015159): tapasin-related protein [K28445]

The pathway described above: Epstein-Barr virus infection - Papio anubis (olive baboon)
KEGG pathway panu05169
Class: Human Diseases > Infectious disease: viral
